7,8-dihydroneopterin triphosphate biosynthesis in Paenibacillus agaridevorans

Class: Cofactor biosynthesis. Proteins placed by automatic annotation (unreviewed entries).

Sub-pathway: 7,8-dihydroneopterin triphosphate from GTP
Step 1 of 1: GTP cyclohydrolase I (EC 3.5.4.16). Genes: folE (PAT3040_04818, A0A2R5ETU5)
  GTP + H2O = 7,8-dihydroneopterin 3'-triphosphate + formate + H(+) [RHEA:17473]
